Organism: Glycine max
Source: PlantRegMap
Method: promoter motif matches that lie in conserved elements or pass the FunTFBS conservation filter

Targets with a functional binding site (FunTFBS) (428):
Glyma.17G046500, Glyma.10G228500, Glyma.11G065200, Glyma.14G032100, Glyma.06G131200, Glyma.18G166500, Glyma.10G133400, Glyma.12G221800, Glyma.10G292500, Glyma.10G269700, Glyma.15G275000, Glyma.15G276800, Glyma.03G141300, Glyma.06G116700, Glyma.08G102000, Glyma.08G286600, Glyma.15G199700, Glyma.05G041300, Glyma.18G186900, Glyma.13G202500, Glyma.17G117600, Glyma.12G197700, Glyma.16G036200, Glyma.10G136800, Glyma.05G211800,
Glyma.16G017400, Glyma.14G121800, Glyma.08G040600, Glyma.08G330800, Glyma.06G000600, Glyma.07G105900, Glyma.15G244700, Glyma.04G123000, Glyma.19G158800, Glyma.14G155000, Glyma.09G000500, Glyma.17G065400, Glyma.15G002100, Glyma.16G006800, Glyma.18G007800, Glyma.08G301400, Glyma.01G120500, Glyma.01G154300, Glyma.13G038700, Glyma.03G156500, Glyma.20G039600, Glyma.11G007300, Glyma.13G201500, Glyma.04G104600, Glyma.11G045200,
Glyma.20G035100, Glyma.18G202100, Glyma.10G242300, Glyma.17G180500, Glyma.08G301500, Glyma.12G150900, Glyma.09G048000, Glyma.10G164200, Glyma.13G160300, Glyma.05G105900, Glyma.06G206600, Glyma.16G055400, Glyma.20G014100, Glyma.06G274600, Glyma.02G265000, Glyma.19G181600, Glyma.14G185200, Glyma.07G217500, Glyma.11G017400, Glyma.18G104300, Glyma.13G011500, Glyma.10G082000, Glyma.07G256800, Glyma.03G227100, Glyma.15G146800,
Glyma.07G215100, Glyma.19G103400, Glyma.12G238600, Glyma.02G307900, Glyma.17G014000, Glyma.11G010600, Glyma.15G080300, Glyma.16G020200, Glyma.11G244500, Glyma.17G026300, Glyma.18G118300, Glyma.16G051400, Glyma.02G292700, Glyma.07G231700, Glyma.11G255100, Glyma.09G039800, Glyma.14G003300, Glyma.06G069600, Glyma.10G182900, Glyma.02G063400, Glyma.03G159800, Glyma.12G012600, Glyma.03G167000, Glyma.13G125200, Glyma.15G193900,
Glyma.09G103000, Glyma.19G143600, Glyma.08G215900, Glyma.02G013900, Glyma.01G009100, Glyma.08G213600, Glyma.19G198100, Glyma.02G287600, Glyma.03G177100, Glyma.16G186900, Glyma.19G067200, Glyma.08G329300, Glyma.01G156700, Glyma.14G010400, Glyma.08G131300, Glyma.17G244800, Glyma.14G153900, Glyma.05G134900, Glyma.13G192700, Glyma.07G217400, Glyma.05G190100, Glyma.04G080100, Glyma.14G035000, Glyma.17G226800, Glyma.14G190100,
Glyma.07G128400, Glyma.09G195800, Glyma.04G183700, Glyma.08G183400, Glyma.20G094400, Glyma.09G111000, Glyma.13G241700, Glyma.13G316200, Glyma.06G314200, Glyma.13G304300, Glyma.05G100300, Glyma.05G186800, Glyma.06G105700, Glyma.02G160300, Glyma.19G102500, Glyma.05G189200, Glyma.20G101400, Glyma.13G236500, Glyma.09G010000, Glyma.20G019400, Glyma.05G248500, Glyma.01G144200, Glyma.18G099900, Glyma.03G252800, Glyma.16G001000,
Glyma.18G240200, Glyma.10G011800, Glyma.10G209300, Glyma.09G088300, Glyma.10G190100, Glyma.05G069800, Glyma.18G034400, Glyma.02G083700, Glyma.07G037400, Glyma.09G245500, Glyma.01G201800, Glyma.08G318500, Glyma.13G253000, Glyma.02G067000, Glyma.20G088200, Glyma.20G183700, Glyma.06G118100, Glyma.07G215200, Glyma.17G257000, Glyma.06G122700, Glyma.07G264000, Glyma.05G122500, Glyma.12G219300, Glyma.17G120800, Glyma.10G027600,
Glyma.16G057800, Glyma.15G100700, Glyma.08G341600, Glyma.10G069900, Glyma.04G001100, Glyma.03G008600, Glyma.06G135700, Glyma.12G173700, Glyma.12G114500, Glyma.06G309800, Glyma.12G022800, Glyma.11G034400, Glyma.11G201900, Glyma.11G171000, Glyma.17G183700, Glyma.09G199000, Glyma.13G111500, Glyma.04G066400, Glyma.08G139300, Glyma.05G036400, Glyma.13G281600, Glyma.07G163900, Glyma.17G037200, Glyma.04G207100, Glyma.04G132000,
Glyma.02G027500, Glyma.18G098200, Glyma.07G215000, Glyma.11G084800, Glyma.19G248500, Glyma.19G046900, Glyma.04G158000, Glyma.03G154600, Glyma.05G042500, Glyma.20G200300, Glyma.18G193000, Glyma.07G132200, Glyma.11G229700, Glyma.10G229800, Glyma.13G002400, Glyma.17G026200, Glyma.16G097400, Glyma.07G144900, Glyma.09G234400, Glyma.14G034200, Glyma.20G122100, Glyma.17G090900, Glyma.10G211300, Glyma.08G259200, Glyma.03G173400,
Glyma.01G080600, Glyma.17G129600, Glyma.07G072800, Glyma.01G225600, Glyma.10G040700, Glyma.20G190200, Glyma.06G148400, Glyma.06G125200, Glyma.09G097700, Glyma.17G160200, Glyma.04G166000, Glyma.08G319600, Glyma.19G245200, Glyma.20G189000, Glyma.12G047300, Glyma.03G004700, Glyma.12G089600, Glyma.13G254400, Glyma.02G105700, Glyma.11G115000, Glyma.09G226900, Glyma.09G245300, Glyma.07G090100, Glyma.07G135700, Glyma.07G089400,
Glyma.20G127800, Glyma.17G131200, Glyma.19G103900, Glyma.18G099800, Glyma.08G058800, Glyma.14G078300, Glyma.04G158600, Glyma.20G066400, Glyma.10G200500, Glyma.10G079400, Glyma.02G060100, Glyma.19G179500, Glyma.06G056000, Glyma.14G104500, Glyma.07G237600, Glyma.16G021200, Glyma.14G172800, Glyma.17G015400, Glyma.01G191900, Glyma.07G052300, Glyma.17G132700, Glyma.10G225100, Glyma.13G316800, Glyma.19G071300, Glyma.03G103000,
Glyma.11G044500, Glyma.12G095700, Glyma.13G035800, Glyma.02G223300, Glyma.07G081600, Glyma.01G009400, Glyma.18G106800, Glyma.19G110900, Glyma.02G152000, Glyma.04G196900, Glyma.06G025100, Glyma.09G108600, Glyma.15G077400, Glyma.07G206900, Glyma.04G065500, Glyma.06G124300, Glyma.16G112300, Glyma.16G017700, Glyma.08G077100, Glyma.03G062400, Glyma.19G116600, Glyma.08G032600, Glyma.05G180300, Glyma.08G145300, Glyma.07G177200,
Glyma.19G007900, Glyma.13G201300, Glyma.10G207100, Glyma.20G242400, Glyma.17G227900, Glyma.11G050200, Glyma.07G058200, Glyma.18G102500, Glyma.02G311400, Glyma.09G184100, Glyma.01G045200, Glyma.13G311000, Glyma.08G154100, Glyma.06G314700, Glyma.17G159400, Glyma.11G061000, Glyma.10G211600, Glyma.07G231800, Glyma.04G120400, Glyma.17G228500, Glyma.04G217400, Glyma.11G222600, Glyma.15G258000, Glyma.01G228400, Glyma.20G056600,
Glyma.06G305900, Glyma.15G276100, Glyma.16G035100, Glyma.13G333100, Glyma.06G115600, Glyma.09G269900, Glyma.08G335900, Glyma.08G145600, Glyma.17G185800, Glyma.11G200000, Glyma.06G116800, Glyma.04G114900, Glyma.12G185200, Glyma.13G368800, Glyma.13G204300, Glyma.07G253400, Glyma.02G215300, Glyma.10G038800, Glyma.19G201600, Glyma.09G149500, Glyma.12G237000, Glyma.02G254300, Glyma.20G123200, Glyma.15G209900, Glyma.17G135800,
Glyma.10G234700, Glyma.11G067300, Glyma.11G105400, Glyma.07G018000, Glyma.04G067900, Glyma.02G008500, Glyma.07G230800, Glyma.18G180200, Glyma.18G190400, Glyma.09G057700, Glyma.12G027800, Glyma.16G027200, Glyma.06G166600, Glyma.18G019600, Glyma.01G088500, Glyma.09G041500, Glyma.17G158100, Glyma.10G285300, Glyma.05G007400, Glyma.06G067800, Glyma.01G133400, Glyma.10G002100, Glyma.01G107600, Glyma.10G048900, Glyma.02G300200,
Glyma.10G292400, Glyma.20G115800, Glyma.05G015500, Glyma.04G035200, Glyma.05G196700, Glyma.01G180400, Glyma.07G211600, Glyma.16G195900, Glyma.06G182200, Glyma.08G156600, Glyma.10G113200, Glyma.14G021900, Glyma.18G250000, Glyma.04G085500, Glyma.10G242100, Glyma.11G045600, Glyma.11G203700, Glyma.19G065800, Glyma.05G050700, Glyma.12G005200, Glyma.05G174100, Glyma.10G280300, Glyma.16G025200, Glyma.16G094700, Glyma.13G088900,
Glyma.09G080900, Glyma.02G224400, Glyma.08G317600, Glyma.17G237300, Glyma.09G231400, Glyma.15G035900, Glyma.17G191200, Glyma.03G108400, Glyma.05G186700, Glyma.08G112200, Glyma.02G133400, Glyma.12G098700, Glyma.11G182200, Glyma.06G174100, Glyma.09G003000, Glyma.10G222800, Glyma.11G044600, Glyma.07G218300, Glyma.06G019800, Glyma.06G063300, Glyma.05G083000, Glyma.04G107300, Glyma.07G056900, Glyma.16G008700, Glyma.06G309300,
Glyma.18G096400, Glyma.09G143400, Glyma.03G140900

Targets with a motif in a conserved element (1035):
Glyma.09G034400, Glyma.12G071900, Glyma.U015600, Glyma.03G001700, Glyma.05G219900, Glyma.03G051900, Glyma.15G108600, Glyma.18G246600, Glyma.18G215000, Glyma.13G011600, Glyma.01G061300, Glyma.06G136400, Glyma.08G276500, Glyma.13G119400, Glyma.09G075000, Glyma.20G076400, Glyma.04G091900, Glyma.13G020900, Glyma.03G061900, Glyma.13G020000, Glyma.10G211000, Glyma.19G097000, Glyma.10G128200, Glyma.05G234700, Glyma.13G283300,
Glyma.09G194600, Glyma.07G070000, Glyma.03G017100, Glyma.13G330600, Glyma.15G177800, Glyma.17G209300, Glyma.08G009900, Glyma.08G333700, Glyma.06G057600, Glyma.07G058400, Glyma.11G253900, Glyma.15G198900, Glyma.04G210000, Glyma.10G020500, Glyma.11G216400, Glyma.15G115800, Glyma.02G062300, Glyma.16G177100, Glyma.13G001800, Glyma.19G119600, Glyma.03G150600, Glyma.13G011700, Glyma.14G178800, Glyma.15G043000, Glyma.16G179800,
Glyma.02G056800, Glyma.01G116400, Glyma.15G148900, Glyma.11G133200, Glyma.17G048000, Glyma.09G131400, Glyma.08G259500, Glyma.16G086300, Glyma.11G106900, Glyma.11G171400, Glyma.04G165300, Glyma.03G188000, Glyma.12G240400, Glyma.03G175300, Glyma.03G142500, Glyma.16G201500, Glyma.07G138700, Glyma.03G260000, Glyma.16G041400, Glyma.03G250100, Glyma.04G195500, Glyma.10G242900, Glyma.13G012900, Glyma.09G009500, Glyma.09G018500,
Glyma.04G255500, Glyma.13G280000, Glyma.04G083300, Glyma.12G043000, Glyma.09G177500, Glyma.13G023200, Glyma.06G093700, Glyma.03G190400, Glyma.02G144000, Glyma.13G089800, Glyma.06G193200, Glyma.14G090600, Glyma.06G104500, Glyma.16G080200, Glyma.18G001300, Glyma.11G158400, Glyma.11G197200, Glyma.17G077300, Glyma.19G232900, Glyma.03G190900, Glyma.15G036500, Glyma.05G032500, Glyma.19G044700, Glyma.06G031400, Glyma.06G253800,
Glyma.09G138100, Glyma.08G059400, Glyma.01G053200, Glyma.10G018200, Glyma.11G012500, Glyma.03G063000, Glyma.14G216400, Glyma.08G064700, Glyma.08G136500, Glyma.09G214500, Glyma.10G213800, Glyma.08G139000, Glyma.17G149200, Glyma.06G055600, Glyma.08G299200, Glyma.18G136700, Glyma.01G243600, Glyma.17G112100, Glyma.07G091000, Glyma.U017800, Glyma.01G044300, Glyma.12G016800, Glyma.13G288300, Glyma.11G225100, Glyma.13G244500,
Glyma.17G103200, Glyma.02G045000, Glyma.09G154100, Glyma.02G068500, Glyma.01G090100, Glyma.04G231300, Glyma.12G182900, Glyma.02G225100, Glyma.14G153800, Glyma.15G166600, Glyma.12G156500, Glyma.13G360500, Glyma.13G296600, Glyma.05G106200, Glyma.13G092200, Glyma.18G211600, Glyma.02G115700, Glyma.06G126000, Glyma.18G025700, Glyma.20G179700, Glyma.18G282800, Glyma.02G280100, Glyma.02G057600, Glyma.01G163900, Glyma.08G107100,
Glyma.03G097000, Glyma.19G018200, Glyma.15G150800, Glyma.15G157900, Glyma.07G041100, Glyma.13G021800, Glyma.15G110700, Glyma.17G091300, Glyma.02G019200, Glyma.17G164800, Glyma.15G211000, Glyma.05G127500, Glyma.07G271600, Glyma.01G174900, Glyma.03G262400, Glyma.16G000100, Glyma.02G166600, Glyma.08G226900, Glyma.20G097300, Glyma.13G272600, Glyma.06G017000, Glyma.02G080700, Glyma.05G009000, Glyma.03G106600, Glyma.17G238600,
Glyma.12G027900, Glyma.14G190500, Glyma.20G222000, Glyma.12G206400, Glyma.08G055500, Glyma.08G127700, Glyma.06G039300, Glyma.18G090000, Glyma.06G178700, Glyma.20G242800, Glyma.08G239500, Glyma.07G005200, Glyma.05G178600, Glyma.06G058700, Glyma.19G130300, Glyma.19G050700, Glyma.16G093100, Glyma.09G168300, Glyma.12G184600, Glyma.01G045100, Glyma.15G094900, Glyma.02G142400, Glyma.05G016700, Glyma.01G190300, Glyma.06G285600,
Glyma.19G045600, Glyma.12G139200, Glyma.19G008900, Glyma.03G216600, Glyma.17G010100, Glyma.08G124600, Glyma.11G242400, Glyma.04G219100, Glyma.11G086900, Glyma.17G177100, Glyma.09G031800, Glyma.02G305000, Glyma.15G051000, Glyma.06G252400, Glyma.04G025500, Glyma.05G060600, Glyma.04G253700, Glyma.04G122900, Glyma.04G001700, Glyma.10G220700, Glyma.U039600, Glyma.01G170100, Glyma.15G084500, Glyma.04G041800, Glyma.14G222100,
Glyma.01G018400, Glyma.15G090900, Glyma.20G125600, Glyma.05G061100, Glyma.04G092000, Glyma.15G011100, Glyma.01G211900, Glyma.03G254400, Glyma.14G124000, Glyma.08G168300, Glyma.08G187400, Glyma.17G074100, Glyma.06G039600, Glyma.08G334700, Glyma.14G025300, Glyma.06G283600, Glyma.03G106200, Glyma.12G057700, Glyma.17G201200, Glyma.17G223700, Glyma.02G034600, Glyma.04G076700, Glyma.13G012100, Glyma.17G043900, Glyma.03G140000,
Glyma.19G060800, Glyma.02G170100, Glyma.11G051300, Glyma.19G244100, Glyma.07G011200, Glyma.03G162900, Glyma.17G083200, Glyma.03G201800, Glyma.13G312800, Glyma.02G019300, Glyma.11G117300, Glyma.05G050000, Glyma.09G133600, Glyma.15G056500, Glyma.09G005500, Glyma.02G022100, Glyma.04G178600, Glyma.16G169800, Glyma.04G254400, Glyma.01G226900, Glyma.02G291000, Glyma.06G257800, Glyma.20G020600, Glyma.11G188100, Glyma.02G093200,
Glyma.01G147900, Glyma.13G155000, Glyma.09G108800, Glyma.11G097300, Glyma.07G029200, Glyma.09G009300, Glyma.09G051800, Glyma.11G247100, Glyma.02G272900, Glyma.11G172200, Glyma.12G220100, Glyma.18G061100, Glyma.15G147900, Glyma.18G015500, Glyma.05G096300, Glyma.14G118500, Glyma.19G153200, Glyma.09G188900, Glyma.17G083100, Glyma.15G158100, Glyma.13G309900, Glyma.08G049500, Glyma.03G128800, Glyma.04G228600, Glyma.05G104800,
Glyma.13G239300, Glyma.13G311900, Glyma.16G204700, Glyma.09G139500, Glyma.15G029800, Glyma.13G367400, Glyma.07G092500, Glyma.18G182600, Glyma.04G026800, Glyma.20G115200, Glyma.09G165900, Glyma.04G047300, Glyma.20G103100, Glyma.19G187300, Glyma.03G061700, Glyma.13G217700, Glyma.10G046400, Glyma.08G177600, Glyma.11G095100, Glyma.02G176400, Glyma.15G012000, Glyma.04G203700, Glyma.01G071300, Glyma.04G152800, Glyma.14G197400,
Glyma.07G120200, Glyma.20G083500, Glyma.12G004300, Glyma.06G284800, Glyma.12G219200, Glyma.08G054500, Glyma.14G076100, Glyma.03G065800, Glyma.03G234800, Glyma.03G247400, Glyma.10G178900, Glyma.20G042800, Glyma.11G250400, Glyma.01G123300, Glyma.15G197100, Glyma.07G035300, Glyma.13G019400, Glyma.04G244900, Glyma.09G020800, Glyma.04G150400, Glyma.02G257900, Glyma.10G106300, Glyma.16G086400, Glyma.02G203500, Glyma.13G020800,
Glyma.06G144300, Glyma.04G137400, Glyma.02G146600, Glyma.06G324200, Glyma.02G254700, Glyma.05G059400, Glyma.15G095800, Glyma.01G200300, Glyma.20G190100, Glyma.08G344900, Glyma.02G001600, Glyma.01G115000, Glyma.17G113600, Glyma.01G023400, Glyma.14G177400, Glyma.10G014100, Glyma.17G182000, Glyma.06G136800, Glyma.10G090400, Glyma.13G011200, Glyma.17G135500, Glyma.07G207600, Glyma.11G066900, Glyma.09G127100, Glyma.08G165900,
Glyma.06G025500, Glyma.08G114100, Glyma.12G190900, Glyma.14G107700, Glyma.03G057200, Glyma.19G008100, Glyma.14G123000, Glyma.03G028600, Glyma.07G082200, Glyma.13G015600, Glyma.07G212100, Glyma.09G121900, Glyma.02G183100, Glyma.03G062500, Glyma.17G090400, Glyma.08G034900, Glyma.08G334300, Glyma.08G233800, Glyma.15G246400, Glyma.15G072600, Glyma.02G255600, Glyma.05G246400, Glyma.19G152800, Glyma.06G150600, Glyma.03G139800,
Glyma.13G258700, Glyma.13G159400, Glyma.01G158300, Glyma.16G119300, Glyma.15G066900, Glyma.06G269100, Glyma.01G150100, Glyma.09G286200, Glyma.20G093500, Glyma.07G117100, Glyma.11G070800, Glyma.15G022500, Glyma.15G034200, Glyma.10G069300, Glyma.04G174500, Glyma.10G009200, Glyma.06G248100, Glyma.02G273600, Glyma.13G055200, Glyma.15G111000, Glyma.02G254400, Glyma.15G255800, Glyma.13G284700, Glyma.02G254900, Glyma.17G155500,
Glyma.18G070400, Glyma.03G108200, Glyma.12G054900, Glyma.15G024000, Glyma.05G088600, Glyma.13G126500, Glyma.10G046300, Glyma.06G026900, Glyma.01G026800, Glyma.01G025100, Glyma.13G034000, Glyma.20G094700, Glyma.19G059500, Glyma.02G214700, Glyma.15G226200, Glyma.07G099100, Glyma.03G195800, Glyma.18G133200, Glyma.18G117700, Glyma.18G035000, Glyma.04G071700, Glyma.06G023400, Glyma.09G052800, Glyma.09G183700, Glyma.20G188500,
Glyma.13G318800, Glyma.13G024100, Glyma.13G022700, Glyma.13G210900, Glyma.08G061700, Glyma.17G077600, Glyma.07G058300, Glyma.03G059300, Glyma.15G017800, Glyma.17G074200, Glyma.09G069700, Glyma.06G005300, Glyma.08G224700, Glyma.01G034200, Glyma.11G226800, Glyma.06G037600, Glyma.06G234200, Glyma.10G111200, Glyma.11G200100, Glyma.15G051100, Glyma.18G214200, Glyma.15G005900, Glyma.06G150900, Glyma.07G089000, Glyma.15G190500,
Glyma.07G165600, Glyma.10G055400, Glyma.13G239200, Glyma.04G138600, Glyma.20G186800, Glyma.17G242000, Glyma.04G050700, Glyma.05G007700, Glyma.03G136900, Glyma.05G020000, Glyma.13G202800, Glyma.09G145500, Glyma.04G236700, Glyma.02G184000, Glyma.12G141800, Glyma.03G013200, Glyma.06G051500, Glyma.20G146000, Glyma.18G055900, Glyma.10G036200, Glyma.18G014700, Glyma.10G240200, Glyma.05G213900, Glyma.04G168700, Glyma.20G151800,
Glyma.19G140400, Glyma.16G217900, Glyma.09G011300, Glyma.05G247100, Glyma.19G250400, Glyma.14G141500, Glyma.05G195300, Glyma.04G142500, Glyma.09G114200, Glyma.08G136400, Glyma.09G016600, Glyma.12G221400, Glyma.06G035100, Glyma.15G101200, Glyma.14G106200, Glyma.07G043200, Glyma.13G116100, Glyma.11G124700, Glyma.18G050400, Glyma.04G190600, Glyma.12G203500, Glyma.13G318600, Glyma.05G176200, Glyma.09G190600, Glyma.19G071500,
Glyma.13G111700, Glyma.14G062100, Glyma.17G186700, Glyma.09G044200, Glyma.11G073900, Glyma.16G022800, Glyma.10G279100, Glyma.05G086900, Glyma.15G098800, Glyma.08G347600, Glyma.08G030800, Glyma.08G034000, Glyma.13G130900, Glyma.02G200400, Glyma.17G078100, Glyma.08G043600, Glyma.01G082400, Glyma.06G266600, Glyma.10G112600, Glyma.04G041900, Glyma.06G074800, Glyma.20G166800, Glyma.04G142900, Glyma.07G081200, Glyma.15G071800,
Glyma.18G127300, Glyma.14G023700, Glyma.11G016200, Glyma.02G089400, Glyma.10G041500, Glyma.18G245100, Glyma.19G088100, Glyma.01G074800, Glyma.12G160200, Glyma.02G195600, Glyma.05G096600, Glyma.03G230900, Glyma.13G021100, Glyma.03G022700, Glyma.06G127600, Glyma.02G213200, Glyma.05G021300, Glyma.06G177800, Glyma.01G072500, Glyma.02G302000, Glyma.17G243400, Glyma.07G169200, Glyma.12G230300, Glyma.11G164800, Glyma.20G144400,
Glyma.16G215800, Glyma.10G286100, Glyma.10G270300, Glyma.15G057700, Glyma.U024600, Glyma.17G141800, Glyma.03G195900, Glyma.16G134600, Glyma.20G069700, Glyma.06G122900, Glyma.18G006200, Glyma.10G024900, Glyma.01G213500, Glyma.01G190500, Glyma.14G164200, Glyma.13G249600, Glyma.07G141600, Glyma.02G205800, Glyma.02G206100, Glyma.11G115400, Glyma.14G187600, Glyma.09G187400, Glyma.07G108700, Glyma.12G099800, Glyma.06G001000,
Glyma.02G233600, Glyma.12G030500, Glyma.08G300900, Glyma.09G189200, Glyma.08G018400, Glyma.15G252700, Glyma.U020000, Glyma.04G210700, Glyma.18G104500, Glyma.17G042600, Glyma.15G006800, Glyma.14G080600, Glyma.07G266700, Glyma.10G295900, Glyma.20G008800, Glyma.04G254500, Glyma.16G052000, Glyma.20G223900, Glyma.19G006700, Glyma.08G135300, Glyma.14G103000, Glyma.09G024300, Glyma.02G250200, Glyma.13G082100, Glyma.02G104200,
Glyma.12G023300, Glyma.15G124600, Glyma.04G012700, Glyma.07G042200, Glyma.09G165200, Glyma.04G138500, Glyma.12G115700, Glyma.04G087300, Glyma.15G167700, Glyma.02G291900, Glyma.17G170000, Glyma.13G144200, Glyma.11G086600, Glyma.15G059300, Glyma.20G054300, Glyma.08G259100, Glyma.14G143600, Glyma.19G145400, Glyma.13G100100, Glyma.16G144700, Glyma.04G238000, Glyma.19G108000, Glyma.08G211700, Glyma.01G113900, Glyma.11G229200,
Glyma.11G043300, Glyma.19G247400, Glyma.04G091600, Glyma.20G020700, Glyma.20G116000, Glyma.06G127500, Glyma.10G136000, Glyma.03G062100, Glyma.02G248800, Glyma.14G089000, Glyma.05G116600, Glyma.03G046400, Glyma.09G044800, Glyma.03G048000, Glyma.05G081300, Glyma.10G261400, Glyma.20G171400, Glyma.09G185300, Glyma.19G131200, Glyma.14G054200, Glyma.03G136200, Glyma.09G113700, Glyma.02G200800, Glyma.17G179000, Glyma.04G100800,
Glyma.14G066400, Glyma.07G011100, Glyma.17G038400, Glyma.11G255700, Glyma.01G115900, Glyma.20G019500, Glyma.20G014500, Glyma.19G060100, Glyma.18G150200, Glyma.12G206300, Glyma.08G196400, Glyma.15G200200, Glyma.13G214400, Glyma.15G101100, Glyma.04G052900, Glyma.15G099200, Glyma.14G142900, Glyma.07G209600, Glyma.03G031900, Glyma.04G123500, Glyma.02G039700, Glyma.13G131300, Glyma.13G083400, Glyma.11G048800, Glyma.02G215500,
Glyma.06G163600, Glyma.20G125100, Glyma.04G195400, Glyma.11G128300, Glyma.11G165000, Glyma.04G053100, Glyma.20G065400, Glyma.13G258600, Glyma.01G073400, Glyma.08G040800, Glyma.17G136600, Glyma.15G006700, Glyma.02G241100, Glyma.10G025400, Glyma.13G358500, Glyma.07G029300, Glyma.19G025700, Glyma.08G335400, Glyma.20G162000, Glyma.06G270100, Glyma.14G063400, Glyma.07G041900, Glyma.04G223400, Glyma.19G004200, Glyma.14G099100,
Glyma.14G039000, Glyma.09G231000, Glyma.07G010300, Glyma.13G252900, Glyma.01G022000, Glyma.11G227500, Glyma.11G145600, Glyma.06G073000, Glyma.06G249800, Glyma.04G149300, Glyma.18G062500, Glyma.03G002400, Glyma.10G163100, Glyma.20G199700, Glyma.19G160400, Glyma.13G334400, Glyma.16G013300, Glyma.15G268100, Glyma.06G304400, Glyma.05G077800, Glyma.09G014800, Glyma.18G159000, Glyma.14G159700, Glyma.19G120100, Glyma.15G127200,
Glyma.02G159400, Glyma.15G005500, Glyma.20G028100, Glyma.06G194900, Glyma.04G023500, Glyma.07G198300, Glyma.09G067000, Glyma.04G202000, Glyma.06G175500, Glyma.02G160700, Glyma.04G236800, Glyma.18G183300, Glyma.09G073000, Glyma.20G005800, Glyma.20G203500, Glyma.06G151000, Glyma.09G241600, Glyma.17G240400, Glyma.16G199400, Glyma.13G206100, Glyma.11G015000, Glyma.06G313300, Glyma.18G258800, Glyma.01G031200, Glyma.04G210200,
Glyma.08G185000, Glyma.20G115100, Glyma.02G171900, Glyma.05G038900, Glyma.10G288500, Glyma.02G125300, Glyma.06G275200, Glyma.07G082600, Glyma.09G169600, Glyma.17G011500, Glyma.07G221200, Glyma.03G034400, Glyma.01G041600, Glyma.01G023300, Glyma.15G139100, Glyma.14G175900, Glyma.02G085700, Glyma.11G230200, Glyma.03G063100, Glyma.04G047200, Glyma.15G047400, Glyma.15G180400, Glyma.10G280000, Glyma.07G172100, Glyma.08G317300,
Glyma.18G096800, Glyma.11G061600, Glyma.08G366800, Glyma.18G227700, Glyma.02G037700, Glyma.18G165100, Glyma.08G306200, Glyma.10G266900, Glyma.18G003200, Glyma.04G053900, Glyma.05G181600, Glyma.17G255000, Glyma.17G255500, Glyma.20G223000, Glyma.09G094800, Glyma.04G067600, Glyma.06G040600, Glyma.11G007800, Glyma.06G234400, Glyma.15G267900, Glyma.04G010500, Glyma.02G075200, Glyma.10G261600, Glyma.03G246600, Glyma.13G124600,
Glyma.20G200500, Glyma.12G216300, Glyma.04G168900, Glyma.01G226000, Glyma.02G094400, Glyma.12G074300, Glyma.14G223900, Glyma.18G066100, Glyma.10G003400, Glyma.10G213600, Glyma.18G047400, Glyma.03G245900, Glyma.10G011400, Glyma.03G005900, Glyma.11G170300, Glyma.05G107500, Glyma.13G035500, Glyma.10G130100, Glyma.11G231400, Glyma.07G157000, Glyma.11G141400, Glyma.01G035500, Glyma.06G021100, Glyma.16G080300, Glyma.02G149000,
Glyma.06G289800, Glyma.02G185400, Glyma.02G243900, Glyma.10G093900, Glyma.19G043600, Glyma.05G113900, Glyma.01G144400, Glyma.13G060800, Glyma.11G052600, Glyma.19G100900, Glyma.16G030400, Glyma.11G086400, Glyma.09G129900, Glyma.02G073600, Glyma.09G006300, Glyma.18G050100, Glyma.19G221700, Glyma.18G248600, Glyma.13G361100, Glyma.18G189100, Glyma.17G161700, Glyma.08G045600, Glyma.04G062800, Glyma.03G113900, Glyma.18G024200,
Glyma.07G216000, Glyma.11G140300, Glyma.12G186900, Glyma.04G254000, Glyma.05G241000, Glyma.12G063400, Glyma.08G246200, Glyma.13G282000, Glyma.08G103200, Glyma.14G128500, Glyma.09G137100, Glyma.14G223800, Glyma.03G064200, Glyma.14G034700, Glyma.11G088800, Glyma.20G194300, Glyma.02G168300, Glyma.06G018700, Glyma.14G012200, Glyma.05G159500, Glyma.02G080400, Glyma.13G134500, Glyma.10G029200, Glyma.06G143200, Glyma.19G057600,
Glyma.09G110400, Glyma.04G031300, Glyma.20G203600, Glyma.11G015900, Glyma.05G002300, Glyma.11G111800, Glyma.04G108600, Glyma.17G236700, Glyma.17G260300, Glyma.20G128400, Glyma.03G227900, Glyma.07G167700, Glyma.03G186500, Glyma.02G006400, Glyma.07G210700, Glyma.16G101200, Glyma.16G139600, Glyma.15G095200, Glyma.06G036100, Glyma.12G025200, Glyma.05G228000, Glyma.14G046400, Glyma.12G144700, Glyma.11G176900, Glyma.15G201900,
Glyma.17G261500, Glyma.U044900, Glyma.01G214900, Glyma.16G083400, Glyma.03G245000, Glyma.13G298100, Glyma.15G260400, Glyma.19G167100, Glyma.08G139100, Glyma.19G228000, Glyma.17G142900, Glyma.18G093200, Glyma.20G109400, Glyma.15G272900, Glyma.10G081500, Glyma.17G040800, Glyma.09G274300, Glyma.08G317400, Glyma.03G231700, Glyma.05G166600, Glyma.12G038000, Glyma.10G136100, Glyma.05G110000, Glyma.18G263000, Glyma.12G151300,
Glyma.18G259400, Glyma.12G101500, Glyma.11G184400, Glyma.12G030400, Glyma.16G006900, Glyma.09G172500, Glyma.06G170600, Glyma.14G189500, Glyma.07G158000, Glyma.11G072500, Glyma.12G235700, Glyma.01G086200, Glyma.06G118200, Glyma.13G013500, Glyma.07G221100, Glyma.13G245000, Glyma.19G103700, Glyma.07G057900, Glyma.06G318000, Glyma.20G155300, Glyma.10G080600, Glyma.15G163800, Glyma.09G081900, Glyma.17G053500, Glyma.10G274000,
Glyma.03G096800, Glyma.06G156000, Glyma.02G213300, Glyma.05G084600, Glyma.10G014200, Glyma.11G011000, Glyma.06G093800, Glyma.12G139700, Glyma.15G163600, Glyma.20G013000, Glyma.11G000400, Glyma.14G061600, Glyma.15G273000, Glyma.13G336200, Glyma.01G245000, Glyma.10G265000, Glyma.11G086300, Glyma.04G033300, Glyma.04G015400, Glyma.13G207100, Glyma.10G166200, Glyma.04G038300, Glyma.07G039900, Glyma.13G279100, Glyma.08G263800,
Glyma.18G146400, Glyma.12G182300, Glyma.13G364500, Glyma.10G009800, Glyma.13G334900, Glyma.08G309500, Glyma.18G062600, Glyma.06G054200, Glyma.03G082000, Glyma.07G074800, Glyma.01G095300, Glyma.09G282900, Glyma.17G153100, Glyma.05G054200, Glyma.09G240900, Glyma.12G207000, Glyma.15G265100, Glyma.02G190100, Glyma.20G184000, Glyma.17G198200, Glyma.01G244200, Glyma.18G288000, Glyma.12G117500, Glyma.08G131800, Glyma.U034200,
Glyma.18G022700, Glyma.09G143100, Glyma.18G185600, Glyma.13G046200, Glyma.03G020700, Glyma.19G187400, Glyma.20G084300, Glyma.11G046400, Glyma.16G132400, Glyma.18G187000

Regulon: Glyma.11G053600 targets
